Organism: Oryza rufipogon
Source: PlantRegMap (part 2 of 7)
Method: promoter scan with the factor's binding motif, no further support

Genes with the motif in their promoter, continued:
ORUFI01G24770, ORUFI01G24800, ORUFI01G24810, ORUFI01G24820, ORUFI01G24840, ORUFI01G24850, ORUFI01G24870, ORUFI01G24890, ORUFI01G24930, ORUFI01G24960, ORUFI01G24990, ORUFI01G25010, ORUFI01G25030, ORUFI01G25070, ORUFI01G25120, ORUFI01G25190, ORUFI01G25230, ORUFI01G25280, ORUFI01G25290, ORUFI01G25300, ORUFI01G25310, ORUFI01G25330, ORUFI01G25350, ORUFI01G25370, ORUFI01G25380,
ORUFI01G25430, ORUFI01G25470, ORUFI01G25480, ORUFI01G25510, ORUFI01G25540, ORUFI01G25550, ORUFI01G25560, ORUFI01G25590, ORUFI01G25600, ORUFI01G25620, ORUFI01G25640, ORUFI01G25650, ORUFI01G25680, ORUFI01G25720, ORUFI01G25740, ORUFI01G25750, ORUFI01G25760, ORUFI01G25770, ORUFI01G25800, ORUFI01G25870, ORUFI01G25880, ORUFI01G25910, ORUFI01G25920, ORUFI01G25940, ORUFI01G25970,
ORUFI01G25990, ORUFI01G26020, ORUFI01G26040, ORUFI01G26060, ORUFI01G26100, ORUFI01G26120, ORUFI01G26160, ORUFI01G26180, ORUFI01G26200, ORUFI01G26240, ORUFI01G26260, ORUFI01G26290, ORUFI01G26300, ORUFI01G26340, ORUFI01G26430, ORUFI01G26460, ORUFI01G26510, ORUFI01G26520, ORUFI01G26540, ORUFI01G26560, ORUFI01G26600, ORUFI01G26640, ORUFI01G26660, ORUFI01G26820, ORUFI01G26830,
ORUFI01G26890, ORUFI01G26910, ORUFI01G26930, ORUFI01G26940, ORUFI01G26990, ORUFI01G27050, ORUFI01G27060, ORUFI01G27140, ORUFI01G27170, ORUFI01G27190, ORUFI01G27200, ORUFI01G27220, ORUFI01G27230, ORUFI01G27310, ORUFI01G27350, ORUFI01G27410, ORUFI01G27460, ORUFI01G27500, ORUFI01G27510, ORUFI01G27520, ORUFI01G27570, ORUFI01G27650, ORUFI01G27680, ORUFI01G27700, ORUFI01G27710,
ORUFI01G27750, ORUFI01G27770, ORUFI01G27840, ORUFI01G27850, ORUFI01G27870, ORUFI01G27940, ORUFI01G27950, ORUFI01G27960, ORUFI01G27990, ORUFI01G28000, ORUFI01G28040, ORUFI01G28060, ORUFI01G28070, ORUFI01G28080, ORUFI01G28100, ORUFI01G28180, ORUFI01G28200, ORUFI01G28210, ORUFI01G28230, ORUFI01G28280, ORUFI01G28290, ORUFI01G28300, ORUFI01G28310, ORUFI01G28320, ORUFI01G28410,
ORUFI01G28420, ORUFI01G28430, ORUFI01G28440, ORUFI01G28450, ORUFI01G28490, ORUFI01G28500, ORUFI01G28510, ORUFI01G28520, ORUFI01G28550, ORUFI01G28560, ORUFI01G28570, ORUFI01G28610, ORUFI01G28640, ORUFI01G28650, ORUFI01G28660, ORUFI01G28680, ORUFI01G28720, ORUFI01G28770, ORUFI01G28800, ORUFI01G28830, ORUFI01G28840, ORUFI01G28850, ORUFI01G28920, ORUFI01G28930, ORUFI01G28940,
ORUFI01G28950, ORUFI01G29010, ORUFI01G29020, ORUFI01G29030, ORUFI01G29040, ORUFI01G29050, ORUFI01G29060, ORUFI01G29070, ORUFI01G29100, ORUFI01G29160, ORUFI01G29180, ORUFI01G29260, ORUFI01G29310, ORUFI01G29320, ORUFI01G29340, ORUFI01G29350, ORUFI01G29400, ORUFI01G29410, ORUFI01G29420, ORUFI01G29430, ORUFI01G29440, ORUFI01G29520, ORUFI01G29530, ORUFI01G29540, ORUFI01G29560,
ORUFI01G29620, ORUFI01G29630, ORUFI01G29710, ORUFI01G29720, ORUFI01G29770, ORUFI01G29790, ORUFI01G29820, ORUFI01G29860, ORUFI01G29870, ORUFI01G29930, ORUFI01G29940, ORUFI01G30000, ORUFI01G30020, ORUFI01G30030, ORUFI01G30050, ORUFI01G30080, ORUFI01G30090, ORUFI01G30110, ORUFI01G30130, ORUFI01G30140, ORUFI01G30210, ORUFI01G30220, ORUFI01G30290, ORUFI01G30340, ORUFI01G30390,
ORUFI01G30440, ORUFI01G30450, ORUFI01G30530, ORUFI01G30580, ORUFI01G30590, ORUFI01G30680, ORUFI01G30830, ORUFI01G30840, ORUFI01G30860, ORUFI01G30880, ORUFI01G30890, ORUFI01G30910, ORUFI01G30920, ORUFI01G30990, ORUFI01G31000, ORUFI01G31050, ORUFI01G31090, ORUFI01G31110, ORUFI01G31130, ORUFI01G31170, ORUFI01G31200, ORUFI01G31230, ORUFI01G31300, ORUFI01G31340, ORUFI01G31360,
ORUFI01G31370, ORUFI01G31410, ORUFI01G31480, ORUFI01G31490, ORUFI01G31530, ORUFI01G31550, ORUFI01G31620, ORUFI01G31660, ORUFI01G31670, ORUFI01G31700, ORUFI01G31750, ORUFI01G31760, ORUFI01G31770, ORUFI01G31820, ORUFI01G31830, ORUFI01G31850, ORUFI01G31900, ORUFI01G31920, ORUFI01G31930, ORUFI01G31950, ORUFI01G31970, ORUFI01G32000, ORUFI01G32040, ORUFI01G32060, ORUFI01G32080,
ORUFI01G32120, ORUFI01G32130, ORUFI01G32170, ORUFI01G32200, ORUFI01G32290, ORUFI01G32300, ORUFI01G32320, ORUFI01G32350, ORUFI01G32380, ORUFI01G32390, ORUFI01G32420, ORUFI01G32430, ORUFI01G32440, ORUFI01G32450, ORUFI01G32460, ORUFI01G32470, ORUFI01G32550, ORUFI01G32650, ORUFI01G32690, ORUFI01G32700, ORUFI01G32710, ORUFI01G32720, ORUFI01G32770, ORUFI01G32870, ORUFI01G32920,
ORUFI01G33010, ORUFI01G33030, ORUFI01G33090, ORUFI01G33140, ORUFI01G33180, ORUFI01G33190, ORUFI01G33200, ORUFI01G33270, ORUFI01G33290, ORUFI01G33310, ORUFI01G33320, ORUFI01G33330, ORUFI01G33350, ORUFI01G33380, ORUFI01G33390, ORUFI01G33400, ORUFI01G33450, ORUFI01G33460, ORUFI01G33480, ORUFI01G33580, ORUFI01G33650, ORUFI01G33660, ORUFI01G33680, ORUFI01G33690, ORUFI01G33710,
ORUFI01G33750, ORUFI01G33830, ORUFI01G33840, ORUFI01G33860, ORUFI01G33870, ORUFI01G33970, ORUFI01G34010, ORUFI01G34050, ORUFI01G34080, ORUFI01G34110, ORUFI01G34300, ORUFI01G34310, ORUFI01G34380, ORUFI01G34390, ORUFI01G34440, ORUFI01G34480, ORUFI01G34560, ORUFI01G34610, ORUFI01G34630, ORUFI01G34660, ORUFI01G34690, ORUFI01G34700, ORUFI01G34720, ORUFI01G34760, ORUFI01G34770,
ORUFI01G34780, ORUFI01G34870, ORUFI01G34880, ORUFI01G34900, ORUFI01G34910, ORUFI01G34930, ORUFI01G34950, ORUFI01G34970, ORUFI01G34980, ORUFI01G34990, ORUFI01G35020, ORUFI01G35060, ORUFI01G35100, ORUFI01G35130, ORUFI01G35140, ORUFI01G35160, ORUFI01G35180, ORUFI01G35320, ORUFI01G35350, ORUFI01G35360, ORUFI01G35410, ORUFI01G35440, ORUFI01G35450, ORUFI01G35480, ORUFI01G35500,
ORUFI01G35520, ORUFI01G35540, ORUFI01G35570, ORUFI01G35600, ORUFI01G35610, ORUFI01G35650, ORUFI01G35690, ORUFI01G35710, ORUFI01G35720, ORUFI01G35810, ORUFI01G35820, ORUFI01G35870, ORUFI01G35880, ORUFI01G35920, ORUFI01G35940, ORUFI01G35970, ORUFI01G36000, ORUFI01G36030, ORUFI01G36040, ORUFI01G36090, ORUFI01G36100, ORUFI01G36110, ORUFI01G36130, ORUFI01G36140, ORUFI01G36250,
ORUFI01G36260, ORUFI01G36310, ORUFI01G36320, ORUFI01G36420, ORUFI01G36430, ORUFI01G36440, ORUFI01G36510, ORUFI01G36520, ORUFI01G36580, ORUFI01G36610, ORUFI01G36650, ORUFI01G36670, ORUFI01G36680, ORUFI01G36690, ORUFI01G36710, ORUFI01G36720, ORUFI01G36730, ORUFI01G36800, ORUFI01G36820, ORUFI01G36830, ORUFI01G36910, ORUFI01G36970, ORUFI01G36980, ORUFI01G37020, ORUFI01G37090,
ORUFI01G37110, ORUFI01G37220, ORUFI01G37290, ORUFI01G37300, ORUFI01G37340, ORUFI01G37360, ORUFI01G37410, ORUFI01G37420, ORUFI01G37450, ORUFI01G37460, ORUFI01G37480, ORUFI01G37550, ORUFI01G37630, ORUFI01G37680, ORUFI01G37700, ORUFI01G37710, ORUFI01G37740, ORUFI01G37760, ORUFI01G37770, ORUFI01G37780, ORUFI01G37800, ORUFI01G37820, ORUFI01G37850, ORUFI01G37890, ORUFI01G37920,
ORUFI01G37930, ORUFI01G37960, ORUFI01G37970, ORUFI01G37990, ORUFI01G38020, ORUFI01G38040, ORUFI01G38150, ORUFI01G38170, ORUFI01G38180, ORUFI01G38280, ORUFI01G38290, ORUFI01G38330, ORUFI01G38340, ORUFI01G38350, ORUFI01G38370, ORUFI01G38380, ORUFI01G38390, ORUFI01G38420, ORUFI01G38460, ORUFI01G38500, ORUFI01G38510, ORUFI01G38520, ORUFI01G38540, ORUFI01G38550, ORUFI01G38590,
ORUFI01G38620, ORUFI01G38660, ORUFI01G38760, ORUFI01G38780, ORUFI01G38830, ORUFI01G38890, ORUFI01G38900, ORUFI01G38920, ORUFI01G38950, ORUFI01G38980, ORUFI01G39000, ORUFI01G39080, ORUFI01G39120, ORUFI01G39210, ORUFI01G39230, ORUFI01G39390, ORUFI01G39430, ORUFI01G39450, ORUFI01G39520, ORUFI01G39590, ORUFI01G39600, ORUFI01G39610, ORUFI01G39670, ORUFI01G39740, ORUFI01G39750,
ORUFI01G39920, ORUFI01G39950, ORUFI01G39990, ORUFI01G40050, ORUFI01G40080, ORUFI01G40200, ORUFI01G40260, ORUFI01G40390, ORUFI01G40400, ORUFI01G40450, ORUFI01G40510, ORUFI01G40530, ORUFI01G40540, ORUFI01G40590, ORUFI01G40600, ORUFI01G40630, ORUFI01G40640, ORUFI01G40740, ORUFI01G40760, ORUFI01G40810, ORUFI01G40820, ORUFI01G40840, ORUFI01G40870, ORUFI01G40880, ORUFI01G40890,
ORUFI01G40900, ORUFI01G40910, ORUFI01G40920, ORUFI01G40930, ORUFI01G40980, ORUFI01G41010, ORUFI01G41020, ORUFI01G41060, ORUFI01G41080, ORUFI01G41110, ORUFI01G41130, ORUFI01G41140, ORUFI01G41150, ORUFI01G41170, ORUFI01G41200, ORUFI01G41210, ORUFI01G41300, ORUFI01G41320, ORUFI01G41330, ORUFI01G41400, ORUFI01G41410, ORUFI01G41440, ORUFI01G41490, ORUFI01G41500, ORUFI01G41540,
ORUFI01G41570, ORUFI01G41660, ORUFI01G41700, ORUFI01G41720, ORUFI01G41730, ORUFI01G41750, ORUFI01G41760, ORUFI01G41770, ORUFI01G41810, ORUFI01G41870, ORUFI01G41890, ORUFI01G41960, ORUFI01G41970, ORUFI01G41990, ORUFI01G42000, ORUFI01G42050, ORUFI01G42080, ORUFI01G42140, ORUFI01G42150, ORUFI01G42160, ORUFI01G42170, ORUFI01G42180, ORUFI01G42190, ORUFI01G42210, ORUFI01G42230,
ORUFI01G42240, ORUFI01G42260, ORUFI01G42310, ORUFI01G42330, ORUFI01G42340, ORUFI01G42440, ORUFI01G42480, ORUFI01G42640, ORUFI01G42660, ORUFI01G42680, ORUFI01G42720, ORUFI01G42730, ORUFI01G42770, ORUFI01G42820, ORUFI01G42870, ORUFI01G42890, ORUFI01G42900, ORUFI01G42960, ORUFI01G43010, ORUFI01G43020, ORUFI01G43030, ORUFI01G43040, ORUFI01G43050, ORUFI01G43090, ORUFI01G43120,
ORUFI01G43130, ORUFI01G43140, ORUFI01G43150, ORUFI01G43190, ORUFI01G43210, ORUFI01G43230, ORUFI01G43260, ORUFI01G43290, ORUFI01G43320, ORUFI01G43330, ORUFI01G43350, ORUFI01G43360, ORUFI01G43460, ORUFI01G43470, ORUFI01G43490, ORUFI01G43560, ORUFI01G43580, ORUFI01G43600, ORUFI01G43630, ORUFI01G43650, ORUFI01G43690, ORUFI01G43730, ORUFI01G43770, ORUFI01G43800, ORUFI01G43810,
ORUFI01G43820, ORUFI01G43850, ORUFI01G43870, ORUFI01G43890, ORUFI01G43910, ORUFI01G43930, ORUFI01G43980, ORUFI01G43990, ORUFI01G44000, ORUFI01G44010, ORUFI01G44080, ORUFI01G44130, ORUFI01G44140, ORUFI01G44170, ORUFI01G44200, ORUFI01G44220, ORUFI01G44230, ORUFI01G44250, ORUFI01G44260, ORUFI01G44270, ORUFI01G44310, ORUFI01G44320, ORUFI01G44370, ORUFI01G44390, ORUFI01G44430,
ORUFI01G44470, ORUFI01G44490, ORUFI01G44540, ORUFI01G44550, ORUFI01G44560, ORUFI01G44610, ORUFI01G44620, ORUFI01G44650, ORUFI01G44730, ORUFI01G44740, ORUFI01G44760, ORUFI01G44790, ORUFI01G44810, ORUFI01G44860, ORUFI01G44880, ORUFI01G44890, ORUFI01G44910, ORUFI01G44940, ORUFI01G45020, ORUFI01G45040, ORUFI01G45060, ORUFI01G45070, ORUFI01G45090, ORUFI01G45100, ORUFI01G45120,
ORUFI01G45130, ORUFI01G45170, ORUFI01G45180, ORUFI01G45190, ORUFI01G45220, ORUFI01G45230, ORUFI01G45310, ORUFI01G45350, ORUFI01G45370, ORUFI01G45410, ORUFI01G45440, ORUFI01G45460, ORUFI01G45470, ORUFI01G45480, ORUFI01G45490, ORUFI01G45570, ORUFI01G45590, ORUFI01G45600, ORUFI01G45610, ORUFI01G45630, ORUFI01G45650, ORUFI01G45660, ORUFI01G45670, ORUFI01G45680, ORUFI01G45690,
ORUFI01G45710, ORUFI01G45720, ORUFI01G45750, ORUFI01G45770, ORUFI01G45820, ORUFI01G45830, ORUFI01G45840, ORUFI01G45860, ORUFI01G45880, ORUFI01G45900, ORUFI01G45920, ORUFI01G45950, ORUFI01G45970, ORUFI01G45980, ORUFI01G45990, ORUFI01G46010, ORUFI01G46020, ORUFI01G46040, ORUFI01G46060, ORUFI01G46070, ORUFI01G46080, ORUFI01G46120, ORUFI01G46130, ORUFI01G46150, ORUFI01G46160,
ORUFI01G46180, ORUFI01G46190, ORUFI01G46240, ORUFI01G46250, ORUFI01G46310, ORUFI01G46320, ORUFI01G46360, ORUFI01G46390, ORUFI01G46420, ORUFI01G46480, ORUFI01G46490, ORUFI01G46520, ORUFI01G46530, ORUFI01G46550, ORUFI01G46620, ORUFI01G46640, ORUFI01G46650, ORUFI01G46670, ORUFI01G46680, ORUFI01G46780, ORUFI01G46830, ORUFI01G46850, ORUFI01G46880, ORUFI01G46900, ORUFI01G46960,
ORUFI01G47010, ORUFI01G47060, ORUFI01G47070, ORUFI01G47090, ORUFI01G47130, ORUFI01G47180, ORUFI01G47230, ORUFI01G47300, ORUFI01G47310, ORUFI01G47320, ORUFI01G47340, ORUFI01G47380, ORUFI01G47400, ORUFI01G47440, ORUFI01G47500, ORUFI01G47510, ORUFI01G47540, ORUFI01G47550, ORUFI01G47600, ORUFI01G47630, ORUFI01G47650, ORUFI01G47660, ORUFI01G47690, ORUFI01G47700, ORUFI01G47710,
ORUFI01G47720, ORUFI01G47730, ORUFI01G47750, ORUFI01G47790, ORUFI01G47800, ORUFI01G47810, ORUFI01G47860, ORUFI01G47870, ORUFI01G47890, ORUFI01G47900, ORUFI01G47950, ORUFI01G48000, ORUFI01G48010, ORUFI01G48020, ORUFI01G48030, ORUFI01G48050, ORUFI01G48080, ORUFI01G48090, ORUFI01G48120, ORUFI01G48130, ORUFI01G48140, ORUFI01G48180, ORUFI01G48190, ORUFI01G48200, ORUFI01G48220,
ORUFI01G48240, ORUFI01G48280, ORUFI01G48290, ORUFI01G48330, ORUFI01G48350, ORUFI01G48370, ORUFI01G48380, ORUFI01G48400, ORUFI01G48420, ORUFI01G48440, ORUFI01G48450, ORUFI01G48470, ORUFI01G48490, ORUFI01G48500, ORUFI01G48530, ORUFI01G48550, ORUFI01G48560, ORUFI01G48570, ORUFI01G48580, ORUFI01G48620, ORUFI01G48630, ORUFI01G48650, ORUFI01G48680, ORUFI01G48720, ORUFI01G48740,
ORUFI01G48750, ORUFI01G48770, ORUFI01G48780, ORUFI01G48800, ORUFI01G48810, ORUFI01G48820, ORUFI01G48830, ORUFI01G48840, ORUFI01G48850, ORUFI01G48900, ORUFI01G48920, ORUFI01G48930, ORUFI01G48960, ORUFI01G48970, ORUFI01G48980, ORUFI01G49000, ORUFI01G49020, ORUFI01G49060, ORUFI01G49070, ORUFI01G49090, ORUFI01G49100, ORUFI01G49110, ORUFI01G49140, ORUFI01G49160, ORUFI01G49180,
ORUFI01G49200, ORUFI01G49210, ORUFI01G49240, ORUFI01G49260, ORUFI01G49290, ORUFI01G49310, ORUFI01G49320, ORUFI01G49330, ORUFI01G49350, ORUFI01G49380, ORUFI01G49390, ORUFI02G00010, ORUFI02G00020, ORUFI02G00040, ORUFI02G00050, ORUFI02G00060, ORUFI02G00080, ORUFI02G00090, ORUFI02G00100, ORUFI02G00120, ORUFI02G00130, ORUFI02G00140, ORUFI02G00160, ORUFI02G00200, ORUFI02G00210,
ORUFI02G00240, ORUFI02G00250, ORUFI02G00260, ORUFI02G00290, ORUFI02G00310, ORUFI02G00320, ORUFI02G00360, ORUFI02G00410, ORUFI02G00450, ORUFI02G00460, ORUFI02G00510, ORUFI02G00570, ORUFI02G00630, ORUFI02G00670, ORUFI02G00730, ORUFI02G00740, ORUFI02G00750, ORUFI02G00760, ORUFI02G00770, ORUFI02G00780, ORUFI02G00790, ORUFI02G00800, ORUFI02G00830, ORUFI02G00860, ORUFI02G00900,
ORUFI02G00940, ORUFI02G00980, ORUFI02G01010, ORUFI02G01040, ORUFI02G01050, ORUFI02G01080, ORUFI02G01130, ORUFI02G01170, ORUFI02G01190, ORUFI02G01200, ORUFI02G01210, ORUFI02G01220, ORUFI02G01230, ORUFI02G01240, ORUFI02G01280, ORUFI02G01300, ORUFI02G01310, ORUFI02G01320, ORUFI02G01330, ORUFI02G01360, ORUFI02G01380, ORUFI02G01390, ORUFI02G01420, ORUFI02G01430, ORUFI02G01440,
ORUFI02G01450, ORUFI02G01470, ORUFI02G01490, ORUFI02G01550, ORUFI02G01570, ORUFI02G01600, ORUFI02G01610, ORUFI02G01680, ORUFI02G01720, ORUFI02G01750, ORUFI02G01760, ORUFI02G01820, ORUFI02G01830, ORUFI02G01880, ORUFI02G01930, ORUFI02G01940, ORUFI02G01980, ORUFI02G02010, ORUFI02G02030, ORUFI02G02080, ORUFI02G02100, ORUFI02G02110, ORUFI02G02130, ORUFI02G02140, ORUFI02G02170,
ORUFI02G02210, ORUFI02G02220, ORUFI02G02270, ORUFI02G02280, ORUFI02G02300, ORUFI02G02320, ORUFI02G02340, ORUFI02G02400, ORUFI02G02410, ORUFI02G02460, ORUFI02G02480, ORUFI02G02490, ORUFI02G02560, ORUFI02G02570, ORUFI02G02580, ORUFI02G02590, ORUFI02G02630, ORUFI02G02660, ORUFI02G02700, ORUFI02G02760, ORUFI02G02780, ORUFI02G02790, ORUFI02G02810, ORUFI02G02820, ORUFI02G02840,
ORUFI02G02850, ORUFI02G02870, ORUFI02G02910, ORUFI02G02960, ORUFI02G02990, ORUFI02G03020, ORUFI02G03050, ORUFI02G03130, ORUFI02G03160, ORUFI02G03190, ORUFI02G03220, ORUFI02G03250, ORUFI02G03260, ORUFI02G03300, ORUFI02G03330, ORUFI02G03370, ORUFI02G03380, ORUFI02G03420, ORUFI02G03450, ORUFI02G03460, ORUFI02G03480, ORUFI02G03500, ORUFI02G03560, ORUFI02G03620, ORUFI02G03650,
ORUFI02G03680, ORUFI02G03710, ORUFI02G03720, ORUFI02G03770, ORUFI02G03790, ORUFI02G03810, ORUFI02G03820, ORUFI02G03830, ORUFI02G03840, ORUFI02G03870, ORUFI02G03880, ORUFI02G03890, ORUFI02G03920, ORUFI02G03930, ORUFI02G03940, ORUFI02G03960, ORUFI02G03970, ORUFI02G04040, ORUFI02G04050, ORUFI02G04090, ORUFI02G04130, ORUFI02G04140, ORUFI02G04150, ORUFI02G04210, ORUFI02G04250,
ORUFI02G04270, ORUFI02G04310, ORUFI02G04340, ORUFI02G04490, ORUFI02G04520, ORUFI02G04600, ORUFI02G04630, ORUFI02G04640, ORUFI02G04680, ORUFI02G04710, ORUFI02G04720, ORUFI02G04740, ORUFI02G04750, ORUFI02G04760, ORUFI02G04810, ORUFI02G04880, ORUFI02G04950, ORUFI02G04960, ORUFI02G04980, ORUFI02G05000, ORUFI02G05010, ORUFI02G05060, ORUFI02G05070, ORUFI02G05100, ORUFI02G05170,
ORUFI02G05200, ORUFI02G05210, ORUFI02G05220, ORUFI02G05230, ORUFI02G05280, ORUFI02G05290, ORUFI02G05300, ORUFI02G05330, ORUFI02G05340, ORUFI02G05350, ORUFI02G05380, ORUFI02G05400, ORUFI02G05420, ORUFI02G05450, ORUFI02G05500, ORUFI02G05540, ORUFI02G05560, ORUFI02G05570, ORUFI02G05590, ORUFI02G05620, ORUFI02G05640, ORUFI02G05660, ORUFI02G05670, ORUFI02G05680, ORUFI02G05690,
ORUFI02G05720, ORUFI02G05730, ORUFI02G05740, ORUFI02G05750, ORUFI02G05790, ORUFI02G05810, ORUFI02G05820, ORUFI02G05840, ORUFI02G05860, ORUFI02G05880, ORUFI02G05890, ORUFI02G05900, ORUFI02G05930, ORUFI02G05950, ORUFI02G06010, ORUFI02G06020, ORUFI02G06090, ORUFI02G06100, ORUFI02G06110, ORUFI02G06140, ORUFI02G06150, ORUFI02G06180, ORUFI02G06230, ORUFI02G06240, ORUFI02G06290,
ORUFI02G06320, ORUFI02G06330, ORUFI02G06340, ORUFI02G06360, ORUFI02G06370, ORUFI02G06380, ORUFI02G06450, ORUFI02G06470, ORUFI02G06500, ORUFI02G06520, ORUFI02G06550, ORUFI02G06580, ORUFI02G06590, ORUFI02G06600, ORUFI02G06630, ORUFI02G06640, ORUFI02G06650, ORUFI02G06700, ORUFI02G06740, ORUFI02G06770, ORUFI02G06780, ORUFI02G06790, ORUFI02G06800, ORUFI02G06810, ORUFI02G06840,
ORUFI02G06870, ORUFI02G06880, ORUFI02G06890, ORUFI02G06910, ORUFI02G06920, ORUFI02G06930, ORUFI02G06960, ORUFI02G06980, ORUFI02G07040, ORUFI02G07060, ORUFI02G07080, ORUFI02G07110, ORUFI02G07120, ORUFI02G07130, ORUFI02G07160, ORUFI02G07190, ORUFI02G07220, ORUFI02G07270, ORUFI02G07290, ORUFI02G07300, ORUFI02G07330, ORUFI02G07400, ORUFI02G07460, ORUFI02G07470, ORUFI02G07480,
ORUFI02G07490, ORUFI02G07510, ORUFI02G07560, ORUFI02G07580, ORUFI02G07590, ORUFI02G07630, ORUFI02G07640, ORUFI02G07650, ORUFI02G07660, ORUFI02G07680, ORUFI02G07690, ORUFI02G07710, ORUFI02G07730, ORUFI02G07740, ORUFI02G07750, ORUFI02G07760, ORUFI02G07780, ORUFI02G07790, ORUFI02G07800, ORUFI02G07810, ORUFI02G07820, ORUFI02G07840, ORUFI02G07850, ORUFI02G07870, ORUFI02G07880,
ORUFI02G07890, ORUFI02G07910, ORUFI02G07920, ORUFI02G07950, ORUFI02G07980, ORUFI02G08010, ORUFI02G08060, ORUFI02G08080, ORUFI02G08110, ORUFI02G08130, ORUFI02G08170, ORUFI02G08210, ORUFI02G08320, ORUFI02G08330, ORUFI02G08350, ORUFI02G08380, ORUFI02G08400, ORUFI02G08490, ORUFI02G08510, ORUFI02G08540, ORUFI02G08550, ORUFI02G08640, ORUFI02G08660, ORUFI02G08690, ORUFI02G08730,
ORUFI02G08760, ORUFI02G08770, ORUFI02G08780, ORUFI02G08840, ORUFI02G08870, ORUFI02G08890, ORUFI02G08900, ORUFI02G08940, ORUFI02G08950, ORUFI02G08970, ORUFI02G08990, ORUFI02G09030, ORUFI02G09040, ORUFI02G09050, ORUFI02G09130, ORUFI02G09200, ORUFI02G09230, ORUFI02G09260, ORUFI02G09270, ORUFI02G09300, ORUFI02G09390, ORUFI02G09420, ORUFI02G09460, ORUFI02G09510, ORUFI02G09530,
ORUFI02G09540, ORUFI02G09550, ORUFI02G09590, ORUFI02G09610, ORUFI02G09620, ORUFI02G09630, ORUFI02G09650, ORUFI02G09660, ORUFI02G09750, ORUFI02G09760, ORUFI02G09790, ORUFI02G09840, ORUFI02G09850, ORUFI02G09860, ORUFI02G09930, ORUFI02G09940, ORUFI02G09990, ORUFI02G10060, ORUFI02G10070, ORUFI02G10080, ORUFI02G10140, ORUFI02G10170, ORUFI02G10190, ORUFI02G10220, ORUFI02G10270,
ORUFI02G10280, ORUFI02G10290, ORUFI02G10310, ORUFI02G10320, ORUFI02G10360, ORUFI02G10410, ORUFI02G10430, ORUFI02G10440, ORUFI02G10460, ORUFI02G10520, ORUFI02G10550, ORUFI02G10560, ORUFI02G10620, ORUFI02G10650, ORUFI02G10680, ORUFI02G10730, ORUFI02G10750, ORUFI02G10810, ORUFI02G10840, ORUFI02G10850, ORUFI02G10900, ORUFI02G10940, ORUFI02G10970, ORUFI02G10980, ORUFI02G10990,
ORUFI02G11000, ORUFI02G11060, ORUFI02G11080, ORUFI02G11110, ORUFI02G11120, ORUFI02G11140, ORUFI02G11170, ORUFI02G11190, ORUFI02G11210, ORUFI02G11270, ORUFI02G11290, ORUFI02G11320, ORUFI02G11450, ORUFI02G11490, ORUFI02G11510, ORUFI02G11530, ORUFI02G11560, ORUFI02G11590, ORUFI02G11600, ORUFI02G11610, ORUFI02G11720, ORUFI02G11800, ORUFI02G11870, ORUFI02G11890, ORUFI02G11910,
ORUFI02G11950, ORUFI02G11960, ORUFI02G11970, ORUFI02G12010, ORUFI02G12040, ORUFI02G12080, ORUFI02G12090, ORUFI02G12130, ORUFI02G12270, ORUFI02G12300, ORUFI02G12320, ORUFI02G12340, ORUFI02G12390, ORUFI02G12400, ORUFI02G12420, ORUFI02G12480, ORUFI02G12510, ORUFI02G12530, ORUFI02G12550, ORUFI02G12560, ORUFI02G12570, ORUFI02G12580, ORUFI02G12590, ORUFI02G12620, ORUFI02G12670,
ORUFI02G12700, ORUFI02G12710, ORUFI02G12750, ORUFI02G12770, ORUFI02G12780, ORUFI02G12840, ORUFI02G12870, ORUFI02G12890, ORUFI02G12900, ORUFI02G12910, ORUFI02G12930, ORUFI02G12940, ORUFI02G12950, ORUFI02G12980, ORUFI02G12990, ORUFI02G13040, ORUFI02G13090, ORUFI02G13100, ORUFI02G13150, ORUFI02G13160, ORUFI02G13170, ORUFI02G13200, ORUFI02G13220, ORUFI02G13240, ORUFI02G13270,
ORUFI02G13290, ORUFI02G13300, ORUFI02G13380, ORUFI02G13440, ORUFI02G13450, ORUFI02G13470, ORUFI02G13490, ORUFI02G13550, ORUFI02G13560, ORUFI02G13620, ORUFI02G13650, ORUFI02G13670, ORUFI02G13710, ORUFI02G13730, ORUFI02G13740, ORUFI02G13760, ORUFI02G13780, ORUFI02G13790, ORUFI02G13820, ORUFI02G13830, ORUFI02G13850, ORUFI02G13880, ORUFI02G13900, ORUFI02G13930, ORUFI02G13940,
ORUFI02G14080, ORUFI02G14120, ORUFI02G14160, ORUFI02G14180, ORUFI02G14200, ORUFI02G14220, ORUFI02G14230, ORUFI02G14260, ORUFI02G14270, ORUFI02G14280, ORUFI02G14290, ORUFI02G14300, ORUFI02G14350, ORUFI02G14360, ORUFI02G14390, ORUFI02G14410, ORUFI02G14470, ORUFI02G14480, ORUFI02G14570, ORUFI02G14580, ORUFI02G14620, ORUFI02G14630, ORUFI02G14640, ORUFI02G14650, ORUFI02G14700,
ORUFI02G14710, ORUFI02G14730, ORUFI02G14760, ORUFI02G14780, ORUFI02G14830, ORUFI02G14870, ORUFI02G14900, ORUFI02G14910, ORUFI02G14920, ORUFI02G14930, ORUFI02G14950, ORUFI02G15010, ORUFI02G15020, ORUFI02G15030, ORUFI02G15140, ORUFI02G15160, ORUFI02G15200, ORUFI02G15210, ORUFI02G15220, ORUFI02G15360, ORUFI02G15370, ORUFI02G15400, ORUFI02G15460, ORUFI02G15510, ORUFI02G15590,
ORUFI02G15610, ORUFI02G15690, ORUFI02G15700, ORUFI02G15760, ORUFI02G15780, ORUFI02G15800, ORUFI02G15820, ORUFI02G15840, ORUFI02G15900, ORUFI02G15930, ORUFI02G15950, ORUFI02G15970, ORUFI02G15980, ORUFI02G16020, ORUFI02G16070, ORUFI02G16080, ORUFI02G16110, ORUFI02G16170, ORUFI02G16210, ORUFI02G16310, ORUFI02G16330, ORUFI02G16370, ORUFI02G16380, ORUFI02G16390, ORUFI02G16400,
ORUFI02G16450, ORUFI02G16520, ORUFI02G16540, ORUFI02G16610, ORUFI02G16640, ORUFI02G16650, ORUFI02G16660, ORUFI02G16720, ORUFI02G16760, ORUFI02G16810, ORUFI02G16870, ORUFI02G16880, ORUFI02G16890, ORUFI02G16910, ORUFI02G17000, ORUFI02G17020, ORUFI02G17030, ORUFI02G17080, ORUFI02G17100, ORUFI02G17110, ORUFI02G17140, ORUFI02G17180, ORUFI02G17260, ORUFI02G17270, ORUFI02G17330,
ORUFI02G17360, ORUFI02G17450, ORUFI02G17490, ORUFI02G17510, ORUFI02G17560, ORUFI02G17570, ORUFI02G17590, ORUFI02G17630, ORUFI02G17640, ORUFI02G17740, ORUFI02G17750, ORUFI02G17760, ORUFI02G17780, ORUFI02G17790, ORUFI02G17800, ORUFI02G17810, ORUFI02G17840, ORUFI02G17850, ORUFI02G17860, ORUFI02G17870, ORUFI02G17900, ORUFI02G17920, ORUFI02G18000, ORUFI02G18020, ORUFI02G18040,
ORUFI02G18060, ORUFI02G18070, ORUFI02G18120, ORUFI02G18130, ORUFI02G18170, ORUFI02G18210, ORUFI02G18220, ORUFI02G18230, ORUFI02G18290, ORUFI02G18320, ORUFI02G18330, ORUFI02G18400, ORUFI02G18420, ORUFI02G18430, ORUFI02G18450, ORUFI02G18510, ORUFI02G18520, ORUFI02G18550, ORUFI02G18590, ORUFI02G18600, ORUFI02G18630, ORUFI02G18640, ORUFI02G18700, ORUFI02G18710, ORUFI02G18720,
ORUFI02G18730, ORUFI02G18750, ORUFI02G18770, ORUFI02G18780, ORUFI02G18790, ORUFI02G18800, ORUFI02G18840, ORUFI02G18870, ORUFI02G18900, ORUFI02G18920, ORUFI02G19040, ORUFI02G19060, ORUFI02G19080, ORUFI02G19090, ORUFI02G19100, ORUFI02G19140, ORUFI02G19150, ORUFI02G19160, ORUFI02G19170, ORUFI02G19200, ORUFI02G19210, ORUFI02G19280, ORUFI02G19320, ORUFI02G19340, ORUFI02G19370,
ORUFI02G19380, ORUFI02G19420, ORUFI02G19440, ORUFI02G19450, ORUFI02G19460, ORUFI02G19470, ORUFI02G19480, ORUFI02G19490, ORUFI02G19500, ORUFI02G19520, ORUFI02G19560, ORUFI02G19570, ORUFI02G19580, ORUFI02G19610, ORUFI02G19650, ORUFI02G19660, ORUFI02G19680, ORUFI02G19690, ORUFI02G19700, ORUFI02G19760, ORUFI02G19770, ORUFI02G19840, ORUFI02G19860, ORUFI02G19890, ORUFI02G19920,
ORUFI02G19950, ORUFI02G19970, ORUFI02G20030, ORUFI02G20040, ORUFI02G20090, ORUFI02G20100, ORUFI02G20110, ORUFI02G20120, ORUFI02G20130, ORUFI02G20140, ORUFI02G20260, ORUFI02G20270, ORUFI02G20400, ORUFI02G20430, ORUFI02G20440, ORUFI02G20450, ORUFI02G20490, ORUFI02G20500, ORUFI02G20520, ORUFI02G20560, ORUFI02G20580, ORUFI02G20600, ORUFI02G20610, ORUFI02G20630, ORUFI02G20650,
ORUFI02G20670, ORUFI02G20690, ORUFI02G20700, ORUFI02G20710, ORUFI02G20750, ORUFI02G20780, ORUFI02G20790, ORUFI02G20830, ORUFI02G20840, ORUFI02G20880, ORUFI02G20910, ORUFI02G20930, ORUFI02G20940, ORUFI02G20960, ORUFI02G21030, ORUFI02G21100, ORUFI02G21140, ORUFI02G21150, ORUFI02G21160, ORUFI02G21170, ORUFI02G21200, ORUFI02G21210, ORUFI02G21240, ORUFI02G21250, ORUFI02G21280,
ORUFI02G21290, ORUFI02G21310, ORUFI02G21320, ORUFI02G21330, ORUFI02G21380, ORUFI02G21410, ORUFI02G21420, ORUFI02G21500, ORUFI02G21510, ORUFI02G21520, ORUFI02G21530, ORUFI02G21540, ORUFI02G21550, ORUFI02G21580, ORUFI02G21590, ORUFI02G21600, ORUFI02G21610, ORUFI02G21640, ORUFI02G21660, ORUFI02G21680, ORUFI02G21690, ORUFI02G21700, ORUFI02G21720, ORUFI02G21770, ORUFI02G21820,
ORUFI02G21840, ORUFI02G21850, ORUFI02G21860, ORUFI02G21910, ORUFI02G21920, ORUFI02G21930, ORUFI02G21960, ORUFI02G22020, ORUFI02G22090, ORUFI02G22100, ORUFI02G22120, ORUFI02G22130, ORUFI02G22210, ORUFI02G22220, ORUFI02G22330, ORUFI02G22360, ORUFI02G22400, ORUFI02G22410, ORUFI02G22480, ORUFI02G22490, ORUFI02G22530, ORUFI02G22540, ORUFI02G22550, ORUFI02G22570, ORUFI02G22590,
ORUFI02G22600, ORUFI02G22610, ORUFI02G22680, ORUFI02G22690, ORUFI02G22700, ORUFI02G22760, ORUFI02G22770, ORUFI02G22810, ORUFI02G22820, ORUFI02G22830, ORUFI02G22840, ORUFI02G22880, ORUFI02G22900, ORUFI02G22930, ORUFI02G22940, ORUFI02G22950, ORUFI02G23040, ORUFI02G23050, ORUFI02G23080, ORUFI02G23090, ORUFI02G23100, ORUFI02G23120, ORUFI02G23150, ORUFI02G23190, ORUFI02G23300,
ORUFI02G23370, ORUFI02G23380, ORUFI02G23390, ORUFI02G23420, ORUFI02G23500, ORUFI02G23510, ORUFI02G23520, ORUFI02G23570, ORUFI02G23580, ORUFI02G23590, ORUFI02G23610, ORUFI02G23650, ORUFI02G23670, ORUFI02G23700, ORUFI02G23730, ORUFI02G23780, ORUFI02G23790, ORUFI02G23800, ORUFI02G23810, ORUFI02G23820, ORUFI02G23830, ORUFI02G23870, ORUFI02G23880, ORUFI02G23940, ORUFI02G23950,
ORUFI02G23980, ORUFI02G24000, ORUFI02G24010, ORUFI02G24020, ORUFI02G24040, ORUFI02G24060, ORUFI02G24090, ORUFI02G24120, ORUFI02G24140, ORUFI02G24150, ORUFI02G24170, ORUFI02G24180, ORUFI02G24210, ORUFI02G24250, ORUFI02G24340, ORUFI02G24370, ORUFI02G24400, ORUFI02G24410, ORUFI02G24450, ORUFI02G24490, ORUFI02G24500, ORUFI02G24510, ORUFI02G24540, ORUFI02G24560, ORUFI02G24620,
ORUFI02G24640, ORUFI02G24680, ORUFI02G24690, ORUFI02G24710, ORUFI02G24740, ORUFI02G24770, ORUFI02G24790, ORUFI02G24810, ORUFI02G24850, ORUFI02G24880, ORUFI02G24890, ORUFI02G24900, ORUFI02G24930, ORUFI02G24940, ORUFI02G25000, ORUFI02G25080, ORUFI02G25100, ORUFI02G25130, ORUFI02G25150, ORUFI02G25160, ORUFI02G25170, ORUFI02G25190, ORUFI02G25200, ORUFI02G25220, ORUFI02G25250,
ORUFI02G25280, ORUFI02G25300, ORUFI02G25330, ORUFI02G25350, ORUFI02G25360, ORUFI02G25400, ORUFI02G25430, ORUFI02G25460, ORUFI02G25480, ORUFI02G25520, ORUFI02G25550, ORUFI02G25570, ORUFI02G25730, ORUFI02G25750, ORUFI02G25760, ORUFI02G25800, ORUFI02G25810, ORUFI02G25820, ORUFI02G25830, ORUFI02G25840, ORUFI02G25850, ORUFI02G25860, ORUFI02G25940, ORUFI02G25950, ORUFI02G25970,
ORUFI02G25980, ORUFI02G26070, ORUFI02G26170, ORUFI02G26190, ORUFI02G26200, ORUFI02G26210, ORUFI02G26240, ORUFI02G26250, ORUFI02G26270, ORUFI02G26290, ORUFI02G26330, ORUFI02G26350, ORUFI02G26400, ORUFI02G26440, ORUFI02G26450, ORUFI02G26520, ORUFI02G26550, ORUFI02G26580, ORUFI02G26590, ORUFI02G26610, ORUFI02G26620, ORUFI02G26630, ORUFI02G26670, ORUFI02G26710, ORUFI02G26720,
ORUFI02G26730, ORUFI02G26780, ORUFI02G26820, ORUFI02G26850, ORUFI02G26860, ORUFI02G26920, ORUFI02G26950, ORUFI02G26980, ORUFI02G27000, ORUFI02G27020, ORUFI02G27060, ORUFI02G27090, ORUFI02G27110, ORUFI02G27350, ORUFI02G27370, ORUFI02G27400, ORUFI02G27420, ORUFI02G27470, ORUFI02G27500, ORUFI02G27540, ORUFI02G27550, ORUFI02G27560, ORUFI02G27600, ORUFI02G27630, ORUFI02G27650,
ORUFI02G27660, ORUFI02G27670, ORUFI02G27680, ORUFI02G27690, ORUFI02G27700, ORUFI02G27760, ORUFI02G27770, ORUFI02G27780, ORUFI02G27790, ORUFI02G27810, ORUFI02G27820, ORUFI02G27840, ORUFI02G27860, ORUFI02G27910, ORUFI02G27930, ORUFI02G27940, ORUFI02G27960, ORUFI02G27970, ORUFI02G27980, ORUFI02G28000, ORUFI02G28040, ORUFI02G28090, ORUFI02G28110, ORUFI02G28150, ORUFI02G28210,
ORUFI02G28260, ORUFI02G28320, ORUFI02G28330, ORUFI02G28340, ORUFI02G28380, ORUFI02G28400, ORUFI02G28410, ORUFI02G28480, ORUFI02G28520, ORUFI02G28540, ORUFI02G28560, ORUFI02G28590, ORUFI02G28600, ORUFI02G28640, ORUFI02G28700, ORUFI02G28710, ORUFI02G28770, ORUFI02G28780, ORUFI02G28790, ORUFI02G28840, ORUFI02G28880, ORUFI02G28890, ORUFI02G28900, ORUFI02G28910, ORUFI02G28920,
ORUFI02G28960, ORUFI02G29030, ORUFI02G29040, ORUFI02G29060, ORUFI02G29120, ORUFI02G29130, ORUFI02G29150, ORUFI02G29160, ORUFI02G29200, ORUFI02G29220, ORUFI02G29240, ORUFI02G29260, ORUFI02G29300, ORUFI02G29360, ORUFI02G29380, ORUFI02G29410, ORUFI02G29440, ORUFI02G29520, ORUFI02G29540, ORUFI02G29550, ORUFI02G29620, ORUFI02G29630, ORUFI02G29660, ORUFI02G29670, ORUFI02G29700,
ORUFI02G29710, ORUFI02G29720, ORUFI02G29760, ORUFI02G29870, ORUFI02G29900, ORUFI02G29920, ORUFI02G29930, ORUFI02G30020, ORUFI02G30030, ORUFI02G30040, ORUFI02G30050, ORUFI02G30100, ORUFI02G30120, ORUFI02G30140, ORUFI02G30150, ORUFI02G30170, ORUFI02G30210, ORUFI02G30220, ORUFI02G30260, ORUFI02G30300, ORUFI02G30310, ORUFI02G30340, ORUFI02G30380, ORUFI02G30400, ORUFI02G30410,
ORUFI02G30450, ORUFI02G30470, ORUFI02G30500, ORUFI02G30510, ORUFI02G30520, ORUFI02G30540, ORUFI02G30550, ORUFI02G30560, ORUFI02G30600, ORUFI02G30610, ORUFI02G30670, ORUFI02G30700, ORUFI02G30710, ORUFI02G30740, ORUFI02G30770, ORUFI02G30780, ORUFI02G30790, ORUFI02G30870, ORUFI02G30880, ORUFI02G30890, ORUFI02G30910, ORUFI02G30920, ORUFI02G30930, ORUFI02G30940, ORUFI02G31010,
ORUFI02G31070, ORUFI02G31120, ORUFI02G31140, ORUFI02G31150, ORUFI02G31180, ORUFI02G31190, ORUFI02G31200, ORUFI02G31220, ORUFI02G31230, ORUFI02G31240, ORUFI02G31270, ORUFI02G31340, ORUFI02G31360, ORUFI02G31370, ORUFI02G31410, ORUFI02G31430, ORUFI02G31550, ORUFI02G31630, ORUFI02G31640, ORUFI02G31670, ORUFI02G31700, ORUFI02G31750, ORUFI02G31770, ORUFI02G31820, ORUFI02G31840,
ORUFI02G31890, ORUFI02G31920, ORUFI02G31930, ORUFI02G31940, ORUFI02G31950, ORUFI02G31960, ORUFI02G31980, ORUFI02G32000, ORUFI02G32010, ORUFI02G32040, ORUFI02G32050, ORUFI02G32070, ORUFI02G32120, ORUFI02G32130, ORUFI02G32160, ORUFI02G32220, ORUFI02G32270, ORUFI02G32310, ORUFI02G32330, ORUFI02G32340, ORUFI02G32370, ORUFI02G32380, ORUFI02G32390, ORUFI02G32400, ORUFI02G32450,
ORUFI02G32480, ORUFI02G32560, ORUFI02G32570, ORUFI02G32590, ORUFI02G32650, ORUFI02G32670, ORUFI02G32680, ORUFI02G32710, ORUFI02G32730, ORUFI02G32790, ORUFI02G32860, ORUFI02G32870, ORUFI02G32880, ORUFI02G32890, ORUFI02G32900, ORUFI02G32920, ORUFI02G32940, ORUFI02G32950, ORUFI02G32980, ORUFI02G33020, ORUFI02G33050, ORUFI02G33080, ORUFI02G33100, ORUFI02G33130, ORUFI02G33150,
ORUFI02G33160, ORUFI02G33220, ORUFI02G33230, ORUFI02G33280, ORUFI02G33320, ORUFI02G33350, ORUFI02G33390, ORUFI02G33400, ORUFI02G33520, ORUFI02G33600, ORUFI02G33620, ORUFI02G33660, ORUFI02G33730, ORUFI02G33760, ORUFI02G33770, ORUFI02G33880, ORUFI02G33900, ORUFI02G33910, ORUFI02G33940, ORUFI02G33950, ORUFI02G33960, ORUFI02G33990, ORUFI02G34000, ORUFI02G34070, ORUFI02G34090

Regulon: ORUFI03G01510 targets
